iCEL1273 (Mouse-GEM): Butanoate metabolism (indirect)
Organism: Caenorhabditis elegans
3 reactions and 3 genes.

- Nicotinamide adenine dinucleotide + (S)-2-Hydroxyglutarate <-> H+ + Nicotinamide adenine dinucleotide - reduced + 2-Oxoglutarate in the cytosol. alphaKG reductase, encoded by phdh-1 [C31C9.2]. GENE_LIST: C31C9.2
Equation: [c] : 2hglut + nad = akg + nadh + h
- 2-Oxoglutarate + (S)-3-Hydroxybutanoate <-> Acetoacetate + (S)-2-Hydroxyglutarate in the mitochondria. (S)-3-Hydroxybutanoate:2-oxoglutarate oxidoreductase, encoded by hphd-1 [Y38F1A.6]. GENE_LIST: Y38F1A.6
Equation: [m] : S3hb + akg = acac + 2hglut
- H2O + (S)-3-Hydroxybutanoyl-CoA -> H+ + Coenzyme A + (S)-3-Hydroxybutanoate in the cytosol. (S) 3-hydroxybutyryl-CoA hydrolase, encoded by hach-1 [F09F7.4]. GENE_LIST: F09F7.4
Equation: [c] : 3hbcoa + h2o = S3hb + coa + h